Methylglyoxal Metabolism in Calothrix rhizosoleniae SC01
Subsystem of EMBL GEMs Calothrix rhizosoleniae SC01, a genome-scale metabolic model of Calothrix rhizosoleniae SC01. It holds 5 reactions and 10 genes.
The model file names no subsystems; reactions are grouped by the subsystem or pathway that their identifiers have in BiGG, VMH, KEGG or MetaCyc, so a group may be only a fragment of its pathway.

1. Methylglyoxal synthase (MGSA), EC 4.2.3.3
   Dihydroxyacetone phosphate => Methylglyoxal + Phosphate  (cytosol)
   Genes: WP_088242016.1 or WP_088243115.1 (can also be spontaneous)

2. Aldose reductase (methylglyoxal) (ALR2), EC 1.1.1.-
   H+ + Methylglyoxal + Nicotinamide adenine dinucleotide phosphate - reduced => Acetol + Nicotinamide adenine dinucleotide phosphate  (cytosol)
   Genes: WP_088242289.1 or WP_088243090.1

3. L-Lactaldehyde:NADP+ 1-oxidoreductase (LALDO3), EC 1.2.1.49
   H+ + Methylglyoxal + Nicotinamide adenine dinucleotide phosphate - reduced => L-Lactaldehyde + Nicotinamide adenine dinucleotide phosphate  (cytosol)
   Genes: WP_088243856.1

4. Lactoylglutathione lyase (LGTHL), EC 4.4.1.5
   Reduced glutathione + Methylglyoxal => (R)-S-Lactoylglutathione  (cytosol)
   Genes: WP_088240098.1 or WP_088240151.1 or WP_088240482.1

5. Hydroxyacylglutathione hydrolase (GLYOX), EC 3.1.2.6
   H2O + (R)-S-Lactoylglutathione => Reduced glutathione + H+ + D-Lactate  (cytosol)
   Genes: WP_088240314.1 or WP_088243083.1

Genes: WP_088242289.1, WP_088243090.1, WP_088240314.1, WP_088243083.1, WP_088243856.1, WP_088240098.1, WP_088240151.1, WP_088240482.1, WP_088242016.1, WP_088243115.1